# Redox homeostasis > glutathione-based redox regulation

Organism: Citrus clementina
Source: MapMan bin assignment (PLAZA 5.0)

Redox homeostasis > glutathione-based redox regulation > glutathione biosynthesis (2):
LOC18048275, LOC18043127

Redox homeostasis > glutathione-based redox regulation > glutathione degradation (5):
Ciclev10032318m.g, LOC18042548, LOC18045588, LOC18048732, LOC18056013

Redox homeostasis > glutathione-based redox regulation > glutathione S-transferase activities (71):
LOC18047913 Ciclev10006404m.g LOC18045238 LOC18040017 LOC18032596 LOC18045825 LOC18032657 LOC18039917 Ciclev10033109m.g Ciclev10024097m.g LOC18041775 Ciclev10032680m.g Ciclev10006959m.g LOC18033262 LOC18042783 Ciclev10010553m.g LOC18035164 LOC18045360 LOC18044681 LOC18032417 LOC18041909 LOC18032373 Ciclev10003032m.g LOC18044680 LOC18032380
Ciclev10033464m.g LOC18047132 Ciclev10006915m.g LOC18047912 LOC18032570 LOC18039694 LOC18045240 LOC18033889 LOC18050208 LOC18047134 Ciclev10006556m.g LOC18032445 LOC18032710 Ciclev10006981m.g LOC18041028 LOC18032237 LOC18031806 Ciclev10033916m.g LOC18042805 LOC18040882 LOC18032431 Ciclev10033001m.g LOC18043062 LOC18031998 LOC18040949
LOC18047911 Ciclev10006532m.g LOC18040018 LOC18047133 LOC18047403 LOC18044938 LOC18039297 LOC18032844 LOC18040854 LOC18047402 LOC18033106 LOC18032288 LOC18032130 Ciclev10033417m.g LOC18045367 LOC18045241 LOC18032319 LOC18039909 LOC18032731 LOC18048111 LOC18031860

Identifier: 10.3
Parent bin: Redox homeostasis
Child terms with annotated genes: Redox homeostasis > glutathione-based redox regulation > glutathione biosynthesis (2); Redox homeostasis > glutathione-based redox regulation > glutathione degradation (5); Redox homeostasis > glutathione-based redox regulation > glutathione S-transferase activities (71)
